MapMan bin: Cell cycle organisation > mitosis and meiosis > sister chromatid separation > spindle assembly checkpoint machinery > mitotic checkpoint kinase (MPS1)
Species: Vanilla planifolia
Database: MapMan bin assignment (PLAZA 5.0)
Identifier: 13.3.4.5.6
Parent bin: Cell cycle organisation > mitosis and meiosis > sister chromatid separation > spindle assembly checkpoint machinery

Genes assigned to this bin (1):
- HPP92_004123
